Organism: Paraburkholderia acidiphila. Proteins placed by automatic annotation (unreviewed entries).

Member: chorismate lyase (EC 4.1.3.40). Genes: ubiC (FAZ97_04090, A0A7Z2G2R6)
  chorismate = 4-hydroxybenzoate + pyruvate [RHEA:16505]
Member: 4-hydroxybenzoate polyprenyltransferase (EC 2.5.1.39). Genes: ubiA (FAZ97_02310, A0A7Z2G252)
  all-trans-octaprenyl diphosphate + 4-hydroxybenzoate = 4-hydroxy-3-(all-trans-octaprenyl)benzoate + diphosphate [RHEA:27782]
Member: 2-methoxy-6-polyprenyl-1,4-benzoquinol methylase (EC 2.1.1.201); demethylmenaquinone methyltransferase (EC 2.1.1.163). Genes: ubiE (FAZ97_12070, A0A7Z2G5T2)
  a 2-methoxy-6-(all-trans-polyprenyl)benzene-1,4-diol + S-adenosyl-L-methionine = a 5-methoxy-2-methyl-3-(all-trans-polyprenyl)benzene-1,4-diol + S-adenosyl-L-homocysteine + H(+) [RHEA:28286]
  a 2-demethylmenaquinol + S-adenosyl-L-methionine = a menaquinol + S-adenosyl-L-homocysteine + H(+) [RHEA:42640]
Member: 4-hydroxy-3-polyprenylbenzoate decarboxylase (EC 4.1.1.98). Genes: ubiD (FAZ97_10810, A0A7Z2G5H9)
  a 4-hydroxy-3-(all-trans-polyprenyl)benzoate + H(+) = a 2-(all-trans-polyprenyl)phenol + CO2 [RHEA:41680]
Member: 3-demethylubiquinol 3-O-methyltransferase (EC 2.1.1.64); 2-polyprenyl-6-hydroxyphenol methylase (EC 2.1.1.222). Genes: ubiG (FAZ97_10290, A0A7Z2G5B6)
  a 3-demethylubiquinol + S-adenosyl-L-methionine = a ubiquinol + S-adenosyl-L-homocysteine + H(+) [RHEA:44380]
  a 3-(all-trans-polyprenyl)benzene-1,2-diol + S-adenosyl-L-methionine = a 2-methoxy-6-(all-trans-polyprenyl)phenol + S-adenosyl-L-homocysteine + H(+) [RHEA:31411]
Member: 3-demethoxyubiquinol 3-hydroxylase (EC 1.14.99.60). Genes: coq7 (FAZ97_12420, A0A7Z2G5Z0)
  a 5-methoxy-2-methyl-3-(all-trans-polyprenyl)benzene-1,4-diol + AH2 + O2 = a 3-demethylubiquinol + A + H2O [RHEA:50908]
Other members. Genes: FAZ97_02165 (A0A7Z2G236), FAZ97_12565 (A0A7Z2G5Y8), ubiJ (FAZ97_12060, A0A7Z2G6X1), ubiU (FAZ97_19460, A0A7Z2GAP6), ubiM (FAZ97_32455, A0A7Z2GDD5), ubiK (FAZ97_01200, A0A7Z2J707), ubiB (FAZ97_12055, A0A7Z2J9K2), ubiT (FAZ97_19450, A0A7Z2JAT9), ubiV (FAZ97_19455, A0A7Z2JB40)

Pathway: ubiquinone biosynthesis (cofactor biosynthesis) in Paraburkholderia acidiphila.
